UMP biosynthesis via de novo pathway in Hymenobacter mucosus

Class: Pyrimidine metabolism. Proteins placed by automatic annotation (unreviewed entries).

Sub-pathway: (S)-dihydroorotate from bicarbonate
Step 1 of 3: carbamoyl-phosphate synthase (glutamine-hydrolyzing) (EC 6.3.5.5); glutaminase (EC 3.5.1.2). Genes: carA (SAMN06269173_103323, A0A238X0F6)
  hydrogencarbonate + L-glutamine + 2 ATP + H2O = carbamoyl phosphate + L-glutamate + 2 ADP + phosphate + 2 H(+) [RHEA:18633]
  L-glutamine + H2O = L-glutamate + NH4(+) [RHEA:15889]
Step 2 of 3: aspartate carbamoyltransferase (EC 2.1.3.2). Genes: pyrB (SAMN06269173_11213, A0A239AFJ1)
  carbamoyl phosphate + L-aspartate = N-carbamoyl-L-aspartate + phosphate + H(+) [RHEA:20013]
Step 3 of 3: dihydroorotase (EC 3.5.2.3). Genes: pyrC (SAMN06269173_11214, A0A239ADR0)
  (S)-dihydroorotate + H2O = N-carbamoyl-L-aspartate + H(+) [RHEA:24296]

Sub-pathway: orotate from (S)-dihydroorotate (quinone route)
Step 1 of 1: dihydroorotate dehydrogenase (quinone) (EC 1.3.5.2). Genes: pyrD (SAMN06269173_11826, A0A239B6I2)
  (S)-dihydroorotate + a quinone = orotate + a quinol [RHEA:30187]

Sub-pathway: UMP from orotate
Step 1 of 2: orotate phosphoribosyltransferase (EC 2.4.2.10). Genes: pyrE (SAMN06269173_103495, A0A238X5N3)
  orotidine 5'-phosphate + diphosphate = orotate + 5-phospho-alpha-D-ribose 1-diphosphate [RHEA:10380]
Step 2 of 2: orotidine-5'-phosphate decarboxylase (EC 4.1.1.23). Genes: SAMN06269173_103494 (A0A238X4Z6)
  orotidine 5'-phosphate + H(+) = UMP + CO2 [RHEA:11596]

Not placed at a step:
Other members. Genes: SAMN06269173_103493 (A0A238X4M8)
